Pathway: Arginine and proline metabolism - Wujia chipingensis
KEGG pathway wcp00330
Organism: Wujia chipingensis (Prokaryotes > Bacteria > Clostridia > Wujia)
Projected from a reference pathway through KEGG orthologs, so not all of it need apply to this organism.
Class: Metabolism > Amino acid metabolism

[Proline biosynthesis, glutamate => proline (module M00015, complete in this genome)]
(1) L-Glutamate => L-Glutamyl 5-phosphate. ATP + L-Glutamate <=> ADP + L-Glutamyl 5-phosphate (R00239, EC 2.7.2.11). Catalysed by glutamate 5-kinase: proB (H9Q76_06615).
(2) L-Glutamyl 5-phosphate => L-Glutamate 5-semialdehyde. L-Glutamate 5-semialdehyde + Orthophosphate + NADP+ <=> L-Glutamyl 5-phosphate + NADPH + H+ (R03313, EC 1.2.1.41). Catalysed by glutamate-5-semialdehyde dehydrogenase: H9Q76_05390.
(3) L-Glutamate 5-semialdehyde <=> (S)-1-Pyrroline-5-carboxylate. L-Glutamate 5-semialdehyde <=> (S)-1-Pyrroline-5-carboxylate + H2O (R03314). Non-enzymatic.
(4) (S)-1-Pyrroline-5-carboxylate <=> L-Proline. L-Proline + NADP+ <=> (S)-1-Pyrroline-5-carboxylate + NADPH + H+ (R01251, EC 1.5.1.2). Catalysed by pyrroline-5-carboxylate reductase: proC (H9Q76_10570).

[Further reactions]
  (S)-1-Pyrroline-5-carboxylate <=> L-Proline. L-Proline + NAD+ <=> (S)-1-Pyrroline-5-carboxylate + NADH + H+ (R01248, EC 1.5.1.2). Catalysed by pyrroline-5-carboxylate reductase: proC.
  L-1-Pyrroline-3-hydroxy-5-carboxylate => Hydroxyproline. Hydroxyproline + NAD+ <=> L-1-Pyrroline-3-hydroxy-5-carboxylate + NADH + H+ (R03291, EC 1.5.1.2). Catalysed by pyrroline-5-carboxylate reductase: proC.
  L-1-Pyrroline-3-hydroxy-5-carboxylate => Hydroxyproline. Hydroxyproline + NADP+ <=> L-1-Pyrroline-3-hydroxy-5-carboxylate + NADPH + H+ (R03293, EC 1.5.1.2). Catalysed by pyrroline-5-carboxylate reductase: proC.
  L-erythro-4-Hydroxyglutamate => (4R)-4-Hydroxy-2-oxoglutarate. L-erythro-4-Hydroxyglutamate + 2-Oxoglutarate <=> (4R)-4-Hydroxy-2-oxoglutarate + L-Glutamate (R05052, EC 2.6.1.1). Catalysed by aspartate aminotransferase: H9Q76_00125.

[Modules complete in this genome]
  Proline biosynthesis, glutamate => proline (M00015)
